Pyrimidine catabolism in Alistipes shahii ERR2221376
Subsystem of AGORA2 Alistipes shahii ERR2221376, a genome-scale metabolic model of Alistipes shahii ERR2221376, version 2.01. It holds 8 reactions and 4 genes.

- dCMP + H2O + H+ <-> dUMP + Ammonium in the cytosol. DCMP Deaminase (EC 3.5.4.12), encoded by ERR2221376.contigs.RAST.CDS.1634. Rhea 22927; KEGG R01663; MetaNetX MNXR97185.
- dUMP + H2O -> Deoxyuridine + phosphate in the cytosol. 5-Nucleotidase (dUMP) (EC 3.1.3.5, 3.1.3.89), encoded by ERR2221376.contigs.RAST.CDS.1484 or ERR2221376.contigs.RAST.CDS.3356. Rhea 29358; KEGG R02102; MetaNetX MNXR102028.
- H2O + UMP -> phosphate + Uridine in the cytosol. 5-Nucleotidase (UMP) (EC 3.1.3.5), encoded by ERR2221376.contigs.RAST.CDS.1484. Rhea 29362; KEGG R00963; MetaNetX MNXR102032.
- dCMP + H2O -> Deoxycytidine + phosphate in the cytosol. 5-Nucleotidase (dCMP) (EC 3.1.3.5, 3.1.3.89), encoded by ERR2221376.contigs.RAST.CDS.1484. Rhea 29366; KEGG R01664; MetaNetX MNXR102033.
- Deoxycytidine + H2O + H+ -> Deoxyuridine + Ammonium in the cytosol. Deoxycytidine Deaminase (EC 3.5.4.5), encoded by ERR2221376.contigs.RAST.CDS.2315. Rhea 13436; KEGG R02485; MetaNetX MNXR97207.
- CMP + H2O -> Cytidine + phosphate in the cytosol. 5-Nucleotidase (CMP) (EC 3.1.3.5, 3.1.3.91), encoded by ERR2221376.contigs.RAST.CDS.1484. Rhea 29370; KEGG R00511; MetaNetX MNXR102034.
- Cytidine + H2O + H+ -> Ammonium + Uridine in the cytosol. Cytidine Deaminase (EC 3.5.4.5), encoded by ERR2221376.contigs.RAST.CDS.2315. Rhea 16072; KEGG R01878; MetaNetX MNXR97039.
- dTMP + H2O -> phosphate + Thymidine in the cytosol. 5-Nucleotidase (dTMP) (EC 3.1.3.35, 3.1.3.5, 3.1.3.89), encoded by ERR2221376.contigs.RAST.CDS.1484. Rhea 11083; KEGG R01569; MetaNetX MNXR102035.